MapMan bin: Lipid metabolism > lipid droplet-associated activities > lipid droplet biogenesis factor (SEIPIN)
Species: Avicennia marina
Database: MapMan bin assignment (PLAZA 5.0)
Identifier: 5.9.1
Parent bin: Lipid metabolism > lipid droplet-associated activities

Genes assigned to this bin (1):
- MSTRG.14745
